Organism: Lysinibacillus telephonicus. Proteins placed by automatic annotation (unreviewed entries).

Sub-pathway: glycerone phosphate from L-rhamnose
Step 1 of 3: L-rhamnose isomerase (EC 5.3.1.14). Genes: rhaA (EKG35_00975, A0A3S0I4E4)
  L-rhamnopyranose = L-rhamnulose [RHEA:23160]

Pathway: L-rhamnose degradation (carbohydrate degradation) in Lysinibacillus telephonicus.
